# Autophagy - yeast - Pestalotiopsis fici
KEGG pathway pfy04138
Organism: Pestalotiopsis fici (Eukaryotes > Fungi > Ascomycetes > Sordariomycetes)
Genes are placed on KEGG's reference pathway by orthology. The organism may not use every step.
Class: Cellular Processes > Transport and catabolism

Interactions and regulation (reference wiring, genes placed by orthology):
PFICI_04757 [KRAS]/PFICI_07192 [KRAS]/PFICI_12476 [KRAS] activates PFICI_07536 [PKA]/PFICI_09912 [PKA].
PFICI_07536 [PKA]/PFICI_09912 [PKA] indirectly inhibits PFICI_11797 [ULK2] and PFICI_14296 [ATG13] by phosphorylation.
PFICI_14296 [ATG13] activates PFICI_03529 [ATG9], PFICI_11797 [ULK2] and PFICI_03126 [ATG17].
PFICI_11797 [ULK2] activates PFICI_03529 [ATG9] and PFICI_06379 [ATG2] by phosphorylation.
PFICI_06379 [ATG2] activates PFICI_03529 [ATG9] and PFICI_07319 [WIPI1_2].
PFICI_03529 [ATG9] binds PFICI_14879 [ATG27] and PFICI_00743 [ATG11].
PFICI_03529 [ATG9] activates PFICI_07319 [WIPI1_2].
PFICI_03126 [ATG17] activates PFICI_03529 [ATG9].
PFICI_13883 [RAPTOR] binds PFICI_14384 [MTOR].
PFICI_07290 [MLST8] binds PFICI_14384 [MTOR].
The complex of PFICI_11797 [ULK2] + PFICI_13398 [SNF1] + PFICI_09297 [SAK1] activates PFICI_13398 [SNF1] by phosphorylation.
PFICI_13398 [SNF1] indirectly activates PFICI_11797 [ULK2].
PFICI_05969 [ACTR2] group (PFICI_05969 [ACTR2], PFICI_03686 [ACTR3], PFICI_09098 [ARPC5], PFICI_02919 [ARPC4], PFICI_11435 [ARPC3], PFICI_00612 [ARPC1A_B], PFICI_02015 [ARPC2]) activates PFICI_00743 [ATG11].
PFICI_05875 [SPT]/PFICI_05904 [SPT] inhibits the complex of PFICI_13883 [RAPTOR] + PFICI_14384 [MTOR] + PFICI_07290 [MLST8].
The complex of PFICI_13883 [RAPTOR] + PFICI_14384 [MTOR] + PFICI_07290 [MLST8] activates PFICI_00543 [SCH9] by phosphorylation.
The complex of PFICI_13883 [RAPTOR] + PFICI_14384 [MTOR] + PFICI_07290 [MLST8] inhibits PFICI_14296 [ATG13] by phosphorylation.
PFICI_00543 [SCH9] inhibits PFICI_06185 [MAPK7]/PFICI_06288 [MAPK7] and PFICI_01434 [RIM15].
PFICI_06185 [MAPK7]/PFICI_06288 [MAPK7] inhibits PFICI_07536 [PKA]/PFICI_09912 [PKA] by phosphorylation.
The complex of PFICI_07417 [EIF2AK4] + PFICI_05223 [EIF2S1] + PFICI_13883 [RAPTOR] + PFICI_14384 [MTOR] + PFICI_07290 [MLST8] inhibits PFICI_07417 [EIF2AK4] by phosphorylation.
PFICI_07417 [EIF2AK4] activates PFICI_05223 [EIF2S1] by phosphorylation.
The complex of PFICI_04263 [IGBP1] + PFICI_13883 [RAPTOR] + PFICI_14384 [MTOR] + PFICI_07290 [MLST8] + PFICI_05675 [PPP2C] activates PFICI_04263 [IGBP1] by phosphorylation.
PFICI_04263 [IGBP1] activates PFICI_05675 [PPP2C].
PFICI_05675 [PPP2C] indirectly inhibits PFICI_11797 [ULK2] by dephosphorylation.
PFICI_08172 [TIPRL] inhibits PFICI_04263 [IGBP1].
PFICI_07169 [BECN] binds PFICI_02998 [PIK3C3].
PFICI_02998 [PIK3C3] activates 1-Phosphatidyl-D-myo-inositol by phosphorylation.
PFICI_04199 [IPMK] indirectly inhibits 1-Phosphatidyl-1D-myo-inositol 3-phosphate.
1-Phosphatidyl-1D-myo-inositol 3-phosphate activates PFICI_07319 [WIPI1_2].
PFICI_05469 [PIK3R4] activates PFICI_02998 [PIK3C3].
PFICI_12960 [MTMR6_7_8] activates 1-Phosphatidyl-1D-myo-inositol 3-phosphate by dephosphorylation.
PFICI_09280 [IP6K] indirectly inhibits 1-Phosphatidyl-1D-myo-inositol 3-phosphate.
PFICI_07091 [ATG7] activates PFICI_09837 [ATG12] and PFICI_08444 [GABARAP].
PFICI_00614 [ATG10L] activates PFICI_09837 [ATG12].
PFICI_07121 [ATG5] binds PFICI_09837 [ATG12].
The complex of PFICI_09837 [ATG12] + PFICI_07121 [ATG5] indirectly activates PFICI_08444 [GABARAP].
The complex of PFICI_09837 [ATG12] + PFICI_07121 [ATG5] activates PFICI_02906 [ATG3].
PFICI_02906 [ATG3] activates PFICI_08444 [GABARAP].
PFICI_03495 [ATG4] activates PFICI_08444 [GABARAP].
PFICI_03495 [ATG4] inhibits the complex of Phosphatidylethanolamine + PFICI_08444 [GABARAP].

Genes:
PFICI_04757: Ras-like protein [K07827]
PFICI_07192: Protein ras-2 [K07827]
PFICI_12476: hypothetical protein [K07827]
PFICI_07536: hypothetical protein [K04345; EC 2.7.11.11]
PFICI_09912: hypothetical protein [K04345; EC 2.7.11.11]
PFICI_09297: hypothetical protein [K21157; EC 2.7.11.1]
PFICI_13398: hypothetical protein [K12761; EC 2.7.11.1]
PFICI_11797: Serine/threonine-protein kinase ATG1 [K08269; EC 2.7.11.1]
PFICI_14296: hypothetical protein [K08331]
PFICI_03126: hypothetical protein [K08329]
PFICI_03529: hypothetical protein [K17907]
PFICI_06379: hypothetical protein [K17906]
PFICI_07319: Autophagy-related protein 18 [K17908]
PFICI_14879: hypothetical protein [K21141]
PFICI_00743: hypothetical protein [K08330]
PFICI_05969: Actin-related protein 2 [K17260]
PFICI_03686: Actin-related protein 3 [K18584]
PFICI_00612: hypothetical protein [K05757]
PFICI_02015: hypothetical protein [K05758]
PFICI_11435: hypothetical protein [K05756]
PFICI_02919: Actin-related protein 2/3 complex subunit 4 [K05755]
PFICI_09098: hypothetical protein [K05754]
PFICI_00543: hypothetical protein [K19800; EC 2.7.11.1]
PFICI_06185: Mitogen-activated protein kinase spm1 [K04464; EC 2.7.11.24]
PFICI_06288: Mitogen-activated protein kinase spm1 [K04464; EC 2.7.11.24]
PFICI_05875: Serine palmitoyltransferase 2 [K00654; EC 2.3.1.50]
PFICI_05904: hypothetical protein [K00654; EC 2.3.1.50]
PFICI_13883: hypothetical protein [K07204]
PFICI_14384: Phosphatidylinositol 3-kinase tor2 [K07203; EC 2.7.11.1]
PFICI_07290: Target of rapamycin complex subunit LST8 [K08266]
PFICI_04263: hypothetical protein [K17606]
PFICI_05675: Serine/threonine-protein phosphatase PP2A catalytic subunit [K04382; EC 3.1.3.16]
PFICI_08172: hypothetical protein [K17607]
PFICI_01434: hypothetical protein [K12767; EC 2.7.11.36]
PFICI_07417: hypothetical protein [K16196; EC 2.7.11.1]
PFICI_05223: Eukaryotic translation initiation factor 2 subunit alpha [K03237]
PFICI_13001: Negative regulator of the PHO system [K06655; EC 2.7.11.22]
PFICI_10549: hypothetical protein [K21197]
PFICI_08444: Autophagy-related protein 8 [K08341]
PFICI_07169: hypothetical protein [K08334]
PFICI_05469: hypothetical protein [K08333; EC 2.7.11.1]
PFICI_02998: hypothetical protein [K00914; EC 2.7.1.137]
PFICI_04199: hypothetical protein [K00915; EC 2.7.1.140, 2.7.1.151]
PFICI_09280: hypothetical protein [K07756; EC 2.7.4.21]
PFICI_12960: hypothetical protein [K18083; EC 3.1.3.64, 3.1.3.95]
PFICI_09837: hypothetical protein [K08336]
PFICI_07091: Ubiquitin-like modifier-activating enzyme atg-7 [K08337]
PFICI_00614: hypothetical protein [K17888]
PFICI_07121: Autophagy protein 5 [K08339]
PFICI_02906: Autophagy-related protein 3 [K08343]
PFICI_03495: Cysteine protease ATG4 [K08342; EC 3.4.22.-]
PFICI_14497: hypothetical protein [K08502]
PFICI_09398: hypothetical protein [K08493]
PFICI_05727: Synaptobrevin [K08516]
PFICI_09233: hypothetical protein [K06027; EC 3.6.4.6]
PFICI_09395: vesicular-fusion protein sec17 [K15296]
PFICI_07431: Ras-related protein Rab7 [K07897; EC 3.6.5.2]
PFICI_02065: Vacuolar fusion protein MON1 [K20195]
PFICI_09299: hypothetical protein [K20179]
PFICI_12959: hypothetical protein [K20180]
PFICI_07523: hypothetical protein [K20181]
PFICI_00887: hypothetical protein [K20182]
PFICI_08055: hypothetical protein [K20177]
PFICI_13255: hypothetical protein [K20178]
PFICI_08431: hypothetical protein [K20183]
PFICI_11526: hypothetical protein [K20184]
PFICI_12616: Vacuolar protein sorting-associated protein 45 [K12479]
PFICI_01495: hypothetical protein [K01381; EC 3.4.23.25]
PFICI_12387: Vacuolar protease A [K01381; EC 3.4.23.25]
PFICI_02849: Subtilisin-like proteinase Spm1 [K01336; EC 3.4.21.48, 3.4.21.-]
PFICI_13611: Alkaline proteinase [K01336; EC 3.4.21.48, 3.4.21.-]
PFICI_11907: lipase atg15 [K17900; EC 3.1.1.3]
PFICI_01636: Autophagy-related protein 22 [K06902]
PFICI_09439: hypothetical protein [K14209]
PFICI_15121: hypothetical protein [K14209]
